Aminobenzoate degradation - Paraburkholderia terrae
KEGG pathway pter00627
Organism: Paraburkholderia terrae (Prokaryotes > Bacteria > Betaproteobacteria > Paraburkholderia)
Derived from the reference map by orthology, which does not show that the pathway is active here.
Class: Metabolism > Xenobiotics biodegradation and metabolism

Anthranilate degradation, anthranilate => catechol (module M00637, complete in this genome)
Step 1: Anthranilate => Catechol. Anthranilate + Oxygen + NADH + H+ <=> Catechol + Ammonia + CO2 + NAD+ (R00823, EC 1.14.12.1). Catalysed by anthranilate 1,2-dioxygenase large subunit: C2L65_26820, C2L65_38790; anthranilate 1,2-dioxygenase small subunit: C2L65_26825, C2L65_38785; anthranilate 1,2-dioxygenase ferredoxin component: C2L65_38780; anthranilate 1,2-dioxygenase ferredoxin reductase component: C2L65_38775. Alternatively: Anthranilate + Oxygen + NADPH + H+ <=> Catechol + Ammonia + CO2 + NADP+ (R00825, EC 1.14.12.1). Catalysed by anthranilate 1,2-dioxygenase large subunit: C2L65_26820, C2L65_38790; anthranilate 1,2-dioxygenase small subunit: C2L65_26825, C2L65_38785; anthranilate 1,2-dioxygenase ferredoxin component: C2L65_38780; anthranilate 1,2-dioxygenase ferredoxin reductase component: C2L65_38775.

Further reactions
  Anthranilate => Anthraniloyl-CoA. ATP + Anthranilate + CoA <=> AMP + Diphosphate + Anthraniloyl-CoA (R00982, EC 6.2.1.32). Catalysed by 2-aminobenzoate-CoA ligase: C2L65_16565.
  Anthraniloyl-CoA => 2-Amino-5-oxocyclohex-1-enecarbonyl-CoA. Anthraniloyl-CoA + Oxygen + 2 NADH + 2 H+ <=> 2-Amino-5-oxocyclohex-1-enecarbonyl-CoA + H2O + 2 NAD+ (R03998, EC 1.14.13.40). Catalysed by anthraniloyl-CoA monooxygenase: C2L65_16600.
  Anthraniloyl-CoA => 2-Amino-5-oxocyclohex-1-enecarbonyl-CoA. Anthraniloyl-CoA + Oxygen + 2 NADPH + 2 H+ <=> 2-Amino-5-oxocyclohex-1-enecarbonyl-CoA + H2O + 2 NADP+ (R03999, EC 1.14.13.40). Catalysed by anthraniloyl-CoA monooxygenase: C2L65_16600.
  Benzoyl phosphate => Benzoate. Benzoyl phosphate + H2O <=> Benzoate + Orthophosphate (R01421, EC 3.6.1.7). Catalysed by acylphosphatase: C2L65_16270.
  Benzoate => Benzoyl-CoA. ATP + Benzoate + CoA <=> AMP + Diphosphate + Benzoyl-CoA (R01422, EC 6.2.1.25). Catalysed by benzoate-CoA ligase: C2L65_05205.
  4-Hydroxy-3-methoxy-benzaldehyde => Vanillate. 4-Hydroxy-3-methoxy-benzaldehyde + NAD+ + H2O <=> Vanillate + NADH + H+ (R05699, EC 1.2.1.67). Catalysed by vanillin dehydrogenase: C2L65_07685.
  Vanillate => 3,4-Dihydroxybenzoate. Vanillate + Oxygen + NADH + H+ <=> 3,4-Dihydroxybenzoate + NAD+ + H2O + Formaldehyde (R05274, EC 1.14.13.82). Catalysed by vanillate monooxygenase ferredoxin subunit: C2L65_40425.
  Links Ferulate and Feruloyl-CoA. Ferulate + CoA + ATP <=> Feruloyl-CoA + Products of ATP breakdown (R05744, EC 6.2.1.34). Catalysed by trans-feruloyl-CoA synthase: C2L65_02785, C2L65_07680.
  Phenol => Catechol. Phenol + Oxygen + NADPH + H+ <=> Catechol + NADP+ + H2O (R00815, EC 1.14.13.7). Catalysed by phenol 2-monooxygenase (NADPH): C2L65_22430.
  Phenol => 4-Hydroxybenzoate. 4-Hydroxybenzoate <=> Phenol + CO2 (R01238, EC 4.1.1.61). Catalysed by flavin prenyltransferase: C2L65_14080, C2L65_30855, C2L65_39205.
  Nitrobenzene => Catechol. Nitrobenzene + Oxygen + NADH + H+ <=> Catechol + Nitrite + NAD+ (R07706, EC 1.14.12.23). Catalysed by naphthalene 1,2-dioxygenase ferredoxin component: C2L65_39090; naphthalene 1,2-dioxygenase ferredoxin reductase component: C2L65_39085.
  o-Nitrobenzoate => o-Hydroxylaminobenzoate. o-Nitrobenzoate + 2 NADPH + 2 H+ <=> o-Hydroxylaminobenzoate + 2 NADP+ + H2O (R07727, EC 1.7.1.-). Catalysed by 2-nitrobenzoate nitroreductase: C2L65_38880.
  o-Hydroxylaminobenzoate <=> 3-Hydroxyanthranilate (R07730, EC 5.4.99.-). Catalysed by 2-hydroxylaminobenzoate mutase: C2L65_38840.
  Crotonoyl-CoA => (S)-3-Hydroxybutanoyl-CoA. (S)-3-Hydroxybutanoyl-CoA <=> Crotonoyl-CoA + H2O (R03026, EC 4.2.1.17). Catalysed by enoyl-CoA hydratase: C2L65_13900.
  Benzonitrile => Benzoate. Benzonitrile + 2 H2O <=> Benzoate + Ammonia (R05591, EC 3.5.5.1). Catalysed by nitrilase: C2L65_22405, C2L65_36050, C2L65_37265, C2L65_44220.
  Benzonitrile => Benzamide. Benzonitrile + H2O <=> Benzamide (R05596, EC 4.2.1.84). Catalysed by nitrile hydratase subunit alpha: nthA (C2L65_17445), nthA (C2L65_20370); nitrile hydratase subunit beta: nthB (C2L65_17450), nthB (C2L65_20375).
  Benzamide => Benzoate. Benzamide + H2O <=> Benzoate + Ammonia (R05590, EC 3.5.1.4). Catalysed by amidase: C2L65_00580, C2L65_07050, C2L65_20550, C2L65_22595, C2L65_31050, C2L65_38630.
  2-Pyrone-4,6-dicarboxylate => (1E)-4-Oxobut-1-ene-1,2,4-tricarboxylate. 2-Pyrone-4,6-dicarboxylate + H2O <=> (1E)-4-Oxobut-1-ene-1,2,4-tricarboxylate (R04277, EC 3.1.1.57). Catalysed by 2-pyrone-4,6-dicarboxylate lactonase: C2L65_33605.
  1,2,3-Trihydroxybenzene <=> Phloroglucinol (R04297, EC 5.4.4.9). Catalysed by pyrogallol-phloroglucinol isomerase large subunit: C2L65_26845; pyrogallol-phloroglucinol isomerase small subunit: C2L65_42800.
  Gallate => (1E)-4-Oxobut-1-ene-1,2,4-tricarboxylate. Gallate + Oxygen <=> (1E)-4-Oxobut-1-ene-1,2,4-tricarboxylate (R09565, EC 1.13.11.57). Catalysed by gallate dioxygenase: C2L65_19030.
  Links 4-Nitrobenzoate and 4-Hydroxylaminobenzoate. 4-Nitrobenzoate + 2 NADPH + 2 H+ <=> 4-Hydroxylaminobenzoate + 2 NADP+ + H2O (R13557, EC 1.7.1.-). Catalysed by 4-nitrobenzoate reductase: C2L65_19040.
  Links 4-Hydroxylaminobenzoate and 3,4-Dihydroxybenzoate. 4-Hydroxylaminobenzoate + H2O <=> 3,4-Dihydroxybenzoate + Ammonia (R13558, EC 4.3.3.-). Catalysed by 4-hydroxylaminobenzoate lyase: C2L65_19085.

Other genes on the map
  C2L65_07690: p-hydroxycinnamoyl CoA hydratase/lyase [K18383; EC 4.1.2.61]

Compounds on the reference map, across all species
Catechol; Anthranilate; Phenol; 4-Hydroxybenzoate; Benzoate; 2,3-Dihydroxybenzoate; 3,4-Dihydroxybenzoate; Benzaldehyde; Aniline; Feruloyl-CoA; p-Benzoquinone; Benzoyl-CoA; Hydroquinone; 4-Aminobenzoate; 3-Hydroxyanthranilate; 4-Hydroxybenzaldehyde; 4-Hydroxy-3-methoxy-benzaldehyde; 4-Nitrophenol; Crotonoyl-CoA; 1,2,3-Trihydroxybenzene; (S)-3-Hydroxybutanoyl-CoA; Gallate; Ferulate; o-Methoxyphenol; (R)-Mandelate; (S)-Mandelate; 2-Aminophenol; alpha-Oxo-benzeneacetic acid; Phloroglucinol; 2-Maleylacetate; 4-Nitrocatechol; Anthraniloyl-CoA; 4-Hydroxyaniline; Hydroxylaminobenzene; Phenolic phosphate; Benzene-1,2,4-triol; 4-Hydroxybenzoyl-CoA; (S)-4-Hydroxymandelate; 4-Nitrophenyl phosphate; 4-Hydroxyphenylglyoxylate; 2-Pyrone-4,6-dicarboxylate; 2-Aminomuconate semialdehyde; (1E)-4-Oxobut-1-ene-1,2,4-tricarboxylate; 4-Carboxy-2-hydroxymuconate semialdehyde; 2-Amino-5-oxocyclohex-1-enecarbonyl-CoA; 3-O-Methylgallate; Benzoyl phosphate; Vanillyl alcohol; 4-Aminobenzenesulfonate; Terephthalate; Parathion; Aminoparathion; Paraoxon; Diethylthiophosphoric acid; Diethylphosphoric acid; Vanillate; 4-Carboxy-4'-sulfoazobenzene; 4-Sulfocatechol; 3-Sulfomuconate; 4-Sulfolactone; Dihydrophloroglucinol; Nitrobenzene; Nitrosobenzene; 2-Hydroxy-1,4-benzoquinone; (R)-Mandelamide; 4-Hydroxy-3-methoxyphenyl-beta-hydroxypropanoyl-CoA; 1,4-Cyclohexanedione; Benzonitrile; Benzamide; Syringic acid; 3-Nitrophenol; 3-Hydroxyaminophenol; Aminohydroquinone; Phenylboronic acid; o-Nitrobenzoate; o-Hydroxylaminobenzoate; Cyclopropanecarboxylate; Cyclopropanecarboxyl-CoA; 3-Hydroxy-5-oxohexanoate; 3-Hydroxy-5-oxohexanoyl-CoA; Thiobenzamide; Thiobenzamide S-oxide; Thiobenzamide S,S-dioxide; 5-Carboxyvanillic acid; 4-Carboxy-2-hydroxy-6-methoxy-6-oxohexa-2,4-dienoate; 5,5'-Dehydrodivanillate; 2,2',3-Trihydroxy-3'-methoxy-5,5'-dicarboxybiphenyl; 4-[2-(5-Carboxy-2-hydroxy-3-methoxyphenyl)-2-oxoethylidene]-2-hydroxy-2-pentenedioate; 4-Aminocatechol; 4-Nitrobenzoate; 4-Hydroxylaminobenzoate

Modules complete in this genome
  Anthranilate degradation, anthranilate => catechol (M00637)

Related pathways
  Benzoate degradation; Tryptophan metabolism
